2-dehydro-3-deoxy-D-gluconate degradation in [Enterobacter] lignolyticus SCF1

Class: Carbohydrate acid metabolism. Proteins placed by automatic annotation (unreviewed entries).

Sub-pathway: D-glyceraldehyde 3-phosphate and pyruvate from 2-dehydro-3-deoxy-D-gluconate
Step 2 of 2: 2-dehydro-3-deoxy-phosphogluconate aldolase (EC 4.1.2.14); 2-dehydro-3-deoxy-phosphogluconate/2-dehydro-3-deoxy-6-phosphogalactonate aldolase (EC 4.1.2.55); (4S)-4-hydroxy-2-oxoglutarate aldolase (EC 4.1.3.42). Genes: Entcl_1940 (E3G3M4)
  2-dehydro-3-deoxy-6-phospho-D-gluconate = D-glyceraldehyde 3-phosphate + pyruvate [RHEA:17089]
  (4S)-4-hydroxy-2-oxoglutarate = glyoxylate + pyruvate [RHEA:35639]
